D-alanine biosynthesis in Nocardia colli

Class: Amino-acid biosynthesis. Proteins placed by automatic annotation (unreviewed entries).

Sub-pathway: D-alanine from L-alanine
Step 1 of 1: alanine racemase (EC 5.1.1.1). Genes: F3087_23575 (A0A5N0EE11)
  L-alanine = D-alanine [RHEA:20249]
